L-histidine biosynthesis in Marihabitans asiaticum

Class: Amino-acid biosynthesis. Proteins placed by automatic annotation (unreviewed entries).

Sub-pathway: L-histidine from 5-phospho-alpha-D-ribose 1-diphosphate
Step 1 of 9: ATP phosphoribosyltransferase (EC 2.4.2.17). Genes: hisG (FB557_2137, A0A560WAQ4)
  1-(5-phospho-beta-D-ribosyl)-ATP + diphosphate = 5-phospho-alpha-D-ribose 1-diphosphate + ATP [RHEA:18473]
Step 2 of 9: phosphoribosyl-ATP diphosphatase (EC 3.6.1.31). Genes: hisE (FB557_2136, A0A560WAS0)
  1-(5-phospho-beta-D-ribosyl)-ATP + H2O = 1-(5-phospho-beta-D-ribosyl)-5'-AMP + diphosphate + H(+) [RHEA:22828]
Step 3 of 9: phosphoribosyl-AMP cyclohydrolase (EC 3.5.4.19); phosphoribosyl-ATP diphosphatase (EC 3.6.1.31). Genes: hisI (FB557_2145, A0A560WAR7)
  1-(5-phospho-beta-D-ribosyl)-5'-AMP + H2O = 1-(5-phospho-beta-D-ribosyl)-5-[(5-phospho-beta-D-ribosylamino)methylideneamino]imidazole-4-carboxamide [RHEA:20049]
  1-(5-phospho-beta-D-ribosyl)-ATP + H2O = 1-(5-phospho-beta-D-ribosyl)-5'-AMP + diphosphate + H(+) [RHEA:22828]
Step 4 of 9: 1-(5-phosphoribosyl)-5-[(5-phosphoribosylamino)methylideneamino]imidazole-4-carboxamide isomerase (EC 5.3.1.16). Genes: hisA (FB557_2052, A0A560WAI0)
  1-(5-phospho-beta-D-ribosyl)-5-[(5-phospho-beta-D-ribosylamino)methylideneamino]imidazole-4-carboxamide = 5-[(5-phospho-1-deoxy-D-ribulos-1-ylimino)methylamino]-1-(5-phospho-beta-D-ribosyl)imidazole-4-carboxamide [RHEA:15469]
Step 5 of 9: imidazole glycerol-phosphate synthase (EC 4.3.2.10). Genes: hisF (FB557_2141, A0A560WAR2)
  5-[(5-phospho-1-deoxy-D-ribulos-1-ylimino)methylamino]-1-(5-phospho-beta-D-ribosyl)imidazole-4-carboxamide + L-glutamine = D-erythro-1-(imidazol-4-yl)glycerol 3-phosphate + 5-amino-1-(5-phospho-beta-D-ribosyl)imidazole-4-carboxamide + L-glutamate + H(+) [RHEA:24793]
Step 5 of 9: imidazole glycerol-phosphate synthase (EC 4.3.2.10); glutaminase (EC 3.5.1.2). Genes: hisH (FB557_2051, A0A560WAH3)
  5-[(5-phospho-1-deoxy-D-ribulos-1-ylimino)methylamino]-1-(5-phospho-beta-D-ribosyl)imidazole-4-carboxamide + L-glutamine = D-erythro-1-(imidazol-4-yl)glycerol 3-phosphate + 5-amino-1-(5-phospho-beta-D-ribosyl)imidazole-4-carboxamide + L-glutamate + H(+) [RHEA:24793]
  L-glutamine + H2O = L-glutamate + NH4(+) [RHEA:15889]
Step 6 of 9: imidazoleglycerol-phosphate dehydratase (EC 4.2.1.19). Genes: hisB (FB557_2049, A0A560WAI1)
  D-erythro-1-(imidazol-4-yl)glycerol 3-phosphate = 3-(imidazol-4-yl)-2-oxopropyl phosphate + H2O [RHEA:11040]
Step 7 of 9: histidinol-phosphate transaminase (EC 2.6.1.9). Genes: hisC (FB557_2048, A0A560WAP7)
  L-histidinol phosphate + 2-oxoglutarate = 3-(imidazol-4-yl)-2-oxopropyl phosphate + L-glutamate [RHEA:23744]
Step 9 of 9: histidinol dehydrogenase (EC 1.1.1.23). Genes: hisD (FB557_2047, A0A560WAH0)
  L-histidinol + 2 NAD(+) + H2O = L-histidine + 2 NADH + 3 H(+) [RHEA:20641]
